Peptidoglycan biosynthesis in Brucella tritici

Class: Cell wall biogenesis. Proteins placed by automatic annotation (unreviewed entries).

Member: D-alanine--D-alanine ligase (EC 6.3.2.4). Genes: ddl (F9K91_12145, A0A833FPT6)
  2 D-alanine + ATP = D-alanyl-D-alanine + ADP + phosphate + H(+) [RHEA:11224]
Member: UDP-N-acetylmuramate dehydrogenase (EC 1.3.1.98). Genes: murB (F9K91_12150, A0A7X6JCJ8)
  UDP-N-acetyl-alpha-D-muramate + NADP(+) = UDP-N-acetyl-3-O-(1-carboxyvinyl)-alpha-D-glucosamine + NADPH + H(+) [RHEA:12248]
Member: glutamate racemase (EC 5.1.1.3). Genes: murI (F9K91_17890, A0A833CJM5)
  L-glutamate = D-glutamate [RHEA:12813]
Member: UDP-N-acetylmuramoyl-L-alanine--D-glutamate ligase (EC 6.3.2.9). Genes: murD (F9K91_12170, A0A833CM44)
  UDP-N-acetyl-alpha-D-muramoyl-L-alanine + D-glutamate + ATP = UDP-N-acetyl-alpha-D-muramoyl-L-alanyl-D-glutamate + ADP + phosphate + H(+) [RHEA:16429]
Member: UDP-N-acetylglucosamine 1-carboxyvinyltransferase (EC 2.5.1.7). Genes: murA (F9K91_00060, A0A6L3YUM3), murA (F9K91_04765, A0A833FNJ3)
  phosphoenolpyruvate + UDP-N-acetyl-alpha-D-glucosamine = UDP-N-acetyl-3-O-(1-carboxyvinyl)-alpha-D-glucosamine + phosphate [RHEA:18681]
Member: UDP-N-acetylmuramate--L-alanine ligase (EC 6.3.2.8). Genes: murC (F9K91_12155, A0A833CMR9)
  UDP-N-acetyl-alpha-D-muramate + L-alanine + ATP = UDP-N-acetyl-alpha-D-muramoyl-L-alanine + ADP + phosphate + H(+) [RHEA:23372]
Member: UDP-N-acetylmuramoyl-L-alanyl-D-glutamate--2,6-diaminopimelate ligase (EC 6.3.2.13). Genes: murE (F9K91_12185, A0A6N6QH72)
  UDP-N-acetyl-alpha-D-muramoyl-L-alanyl-D-glutamate + meso-2,6-diaminopimelate + ATP = UDP-N-acetyl-alpha-D-muramoyl-L-alanyl-gamma-D-glutamyl-meso-2,6-diaminopimelate + ADP + phosphate + H(+) [RHEA:23676]
Member: peptidoglycan glycosyltransferase (EC 2.4.99.28). Genes: mtgA (F9K91_08800, A0A6L3YJS4), F9K91_06850 (A0A6L3YYR0), F9K91_07055 (A0A6N6QA07), F9K91_20970 (A0A6N6QAC1), pbpC (F9K91_14530, A0A833FPA1)
  [GlcNAc-(1->4)-Mur2Ac(oyl-L-Ala-gamma-D-Glu-L-Lys-D-Ala-D-Ala)](n)-di-trans,octa-cis-undecaprenyl diphosphate + beta-D-GlcNAc-(1->4)-Mur2Ac(oyl-L-Ala-gamma-D-Glu-L-Lys-D-Ala-D-Ala)-di-trans,octa-cis-undecaprenyl diphosphate = [GlcNAc-(1->4)-Mur2Ac(oyl-L-Ala-gamma-D-Glu-L-Lys-D-Ala-D-Ala)](n+1)-di-trans,octa-cis-undecaprenyl diphosphate + di-trans,octa-cis-undecaprenyl diphosphate + H(+) [RHEA:23708]
Member: UDP-N-acetylmuramoyl-tripeptide--D-alanyl-D-alanine ligase (EC 6.3.2.10). Genes: murF (F9K91_12180, A0A6N6QBY6)
  D-alanyl-D-alanine + UDP-N-acetyl-alpha-D-muramoyl-L-alanyl-gamma-D-glutamyl-meso-2,6-diaminopimelate + ATP = UDP-N-acetyl-alpha-D-muramoyl-L-alanyl-gamma-D-glutamyl-meso-2,6-diaminopimeloyl-D-alanyl-D-alanine + ADP + phosphate + H(+) [RHEA:28374]
Member: phospho-N-acetylmuramoyl-pentapeptide-transferase (EC 2.7.8.13). Genes: mraY (F9K91_12175, A0A6L3YS43)
  UDP-N-acetyl-alpha-D-muramoyl-L-alanyl-gamma-D-glutamyl-meso-2,6-diaminopimeloyl-D-alanyl-D-alanine + di-trans,octa-cis-undecaprenyl phosphate = di-trans,octa-cis-undecaprenyl diphospho-N-acetyl-alpha-D-muramoyl-L-alanyl-D-glutamyl-meso-2,6-diaminopimeloyl-D-alanyl-D-alanine + UMP [RHEA:28386]
Member: undecaprenyldiphospho-muramoylpentapeptide beta-N-acetylglucosaminyltransferase (EC 2.4.1.227). Genes: murG (F9K91_12160, A0A833CLZ5)
  di-trans,octa-cis-undecaprenyl diphospho-N-acetyl-alpha-D-muramoyl-L-alanyl-D-glutamyl-meso-2,6-diaminopimeloyl-D-alanyl-D-alanine + UDP-N-acetyl-alpha-D-glucosamine = di-trans,octa-cis-undecaprenyl diphospho-[N-acetyl-alpha-D-glucosaminyl-(1->4)]-N-acetyl-alpha-D-muramoyl-L-alanyl-D-glutamyl-meso-2,6-diaminopimeloyl-D-alanyl-D-alanine + UDP + H(+) [RHEA:31227]
Other members. Genes: F9K91_24020 (A0A6L3Y6X1), F9K91_04180 (A0A6L3YAA8), F9K91_22965 (A0A6L3YGN2), F9K91_06470 (A0A6L3YYI2), F9K91_23705 (A0A6N6QGH4), F9K91_21360 (A0A6N6QL39), F9K91_20330 (A0A6N6QQK2), F9K91_24740 (A0A7X6FPK7), F9K91_13040 (A0A7X6JAB1), F9K91_18380 (A0A833CJ41), F9K91_12440 (A0A833CLR0), F9K91_07275 (A0A833CQ97), F9K91_00700 (A0A833CQJ8), F9K91_01715 (A0A833CR47), F9K91_00610 (A0A833CRX2), F9K91_18960 (A0A833FL32), murJ (F9K91_04200, A0A833FNG4)
